One subsystem of Minicystis-rosea (paromita98/RECONSTRUCTION-OF-GENOME-SCALE-METABOLIC-MODEL), a genome-scale metabolic model of Minicystis rosea: 65 reactions and 6 genes.

1. Succinyl-CoA:acetyl-CoA C-acyltransferase, EC 2.3.1.16
   CoA + 3-Oxoadipyl-CoA -> Acetyl-CoA + Succinyl-CoA  (cytosol)
   Genes: NZ_CP016211_1_11582027_11580759 or NZ_CP016211_1_11746263_11747450

2. acetyl-CoA:propanoyl-CoA 2-C-acetyltransferase, EC 2.3.1.16
   Acetyl-CoA + Propionyl-CoA <-> CoA + 2-Methylacetoacetyl-CoA  (cytosol)
   Genes: NZ_CP016211_1_11582027_11580759 or NZ_CP016211_1_11746263_11747450

3. butanoyl-CoA:acetyl-CoA C-butanoyltransferase, EC 2.3.1.16, 2.3.1.9
   Acetyl-CoA + Butyryl-CoA <-> CoA + 3-Oxohexanoyl-CoA  (cytosol)
   Genes: NZ_CP016211_1_11582027_11580759 or NZ_CP016211_1_11746263_11747450

4. (S)-Hydroxyhexanoyl-CoA:NAD+ oxidoreductase, EC 1.1.1.35
   NAD + (S)-Hydroxyhexanoyl-CoA <-> H+ + NADH + 3-Oxohexanoyl-CoA  (cytosol)
   Genes: NZ_CP016211_1_11580693_11578555 or NZ_CP016211_1_3588381_3586222

5. Octanoyl-CoA:acetyl-CoA C-acyltransferase, EC 2.3.1.16
   Acetyl-CoA + Octanoyl-CoA <-> CoA + 3-Oxodecanoyl-CoA  (cytosol)
   Genes: NZ_CP016211_1_11582027_11580759 or NZ_CP016211_1_11746263_11747450

6. (S)-Hydroxydecanoyl-CoA:NAD+ oxidoreductase, EC 1.1.1.35
   NAD + (S)-Hydroxydecanoyl-CoA <-> H+ + NADH + 3-Oxodecanoyl-CoA  (cytosol)
   Genes: NZ_CP016211_1_11580693_11578555 or NZ_CP016211_1_3588381_3586222

7. myristoyl-CoA:acetylCoA C-myristoyltransferase, EC 2.3.1.16
   Acetyl-CoA + Myristoyl-CoA <-> CoA + 3-Oxopalmitoyl-CoA  (cytosol)
   Genes: NZ_CP016211_1_11582027_11580759 or NZ_CP016211_1_11746263_11747450

8. (S)-3-Hydroxyhexadecanoyl-CoA:NAD+ oxidoreductase, EC 1.1.1.35
   NAD + (S)-3-Hydroxyhexadecanoyl-CoA <-> H+ + NADH + 3-Oxopalmitoyl-CoA  (cytosol)
   Genes: NZ_CP016211_1_11580693_11578555 or NZ_CP016211_1_3588381_3586222

9. Decanoyl-CoA:acetyl-CoA C-acyltransferase, EC 2.3.1.16
   Acetyl-CoA + Decanoyl-CoA <-> CoA + 3-Oxododecanoyl-CoA  (cytosol)
   Genes: NZ_CP016211_1_11582027_11580759 or NZ_CP016211_1_11746263_11747450

10. (S)-3-Hydroxydodecanoyl-CoA:NAD+ oxidoreductase, EC 1.1.1.35
   NAD + (S)-3-Hydroxydodecanoyl-CoA <-> H+ + NADH + 3-Oxododecanoyl-CoA  (cytosol)
   Genes: NZ_CP016211_1_11580693_11578555 or NZ_CP016211_1_3588381_3586222

11. Hexanoyl-CoA:acetyl-CoA C-acyltransferase, EC 2.3.1.16
   Acetyl-CoA + Hexanoyl-CoA <-> CoA + 3-Oxooctanoyl-CoA  (cytosol)
   Genes: NZ_CP016211_1_11582027_11580759 or NZ_CP016211_1_11746263_11747450

12. (S)-Hydroxyoctanoyl-CoA:NAD+ oxidoreductase, EC 1.1.1.35
   NAD + (S)-Hydroxyoctanoyl-CoA <-> H+ + NADH + 3-Oxooctanoyl-CoA  (cytosol)
   Genes: NZ_CP016211_1_11580693_11578555 or NZ_CP016211_1_3588381_3586222

13. rxn03796, EC 2.3.1.16
   CoA + Benzoyl acetyl-CoA <-> H+ + Acetyl-CoA + Benzoyl-CoA  (cytosol)
   Genes: NZ_CP016211_1_11582027_11580759 or NZ_CP016211_1_11746263_11747450

14. Acyl-CoA:acetyl-CoA C-acyltransferase, EC 2.3.1.16
   Acetyl-CoA + Acyl-CoA <-> CoA + 3-Oxoacyl-CoA  (cytosol)
   Genes: NZ_CP016211_1_11582027_11580759 or NZ_CP016211_1_11746263_11747450

15. (3S)-3-Hydroxyacyl-CoA:NAD+ oxidoreductase, EC 1.1.1.35
   NAD + (S)-3-Hydroxyacyl-CoA <-> H+ + NADH + 3-Oxoacyl-CoA  (cytosol)
   Genes: NZ_CP016211_1_11580693_11578555 or NZ_CP016211_1_3588381_3586222

16. Lauroyl-CoA:acetyl-CoA C-acyltransferase, EC 2.3.1.16
   Acetyl-CoA + Lauroyl-CoA <-> CoA + 3-Oxotetradecanoyl-CoA  (cytosol)
   Genes: NZ_CP016211_1_11582027_11580759 or NZ_CP016211_1_11746263_11747450

17. (S)-3-Hydroxytetradecanoyl-CoA:NAD+ oxidoreductase, EC 1.1.1.35
   H+ + NADH + 3-Oxotetradecanoyl-CoA -> NAD + (S)-3-Hydroxytetradecanoyl-CoA  (cytosol)
   Genes: NZ_CP016211_1_11580693_11578555 or NZ_CP016211_1_3588381_3586222

18. (S)-3-Hydroxytetradecanoyl-CoA hydro-lyase, EC 4.2.1.74
   (S)-3-Hydroxytetradecanoyl-CoA <-> H2O + (2E)-Tetradecenoyl-CoA  (cytosol)
   Genes: NZ_CP016211_1_11580693_11578555 or NZ_CP016211_1_3588339_3586228

19. rxn07681, EC 2.3.1.16
   Acetyl-CoA + OPC6-CoA <-> CoA + 3-Oxo-OPC8-CoA  (cytosol)
   Genes: NZ_CP016211_1_11582027_11580759 or NZ_CP016211_1_11746263_11747450

20. rxn07680, EC 1.1.1.35
   NAD + 3-Hydroxy-OPC8-CoA <-> H+ + NADH + 3-Oxo-OPC8-CoA  (cytosol)
   Genes: NZ_CP016211_1_11580693_11578555 or NZ_CP016211_1_3588381_3586222

21. rxn07685, EC 2.3.1.16
   Acetyl-CoA + OPC4-CoA <-> CoA + 3-Oxo-OPC6-CoA  (cytosol)
   Genes: NZ_CP016211_1_11582027_11580759 or NZ_CP016211_1_11746263_11747450

22. rxn07684, EC 1.1.1.35
   NAD + 3-Hydroxy-OPC6-CoA <-> H+ + NADH + 3-Oxo-OPC6-CoA  (cytosol)
   Genes: NZ_CP016211_1_11580693_11578555 or NZ_CP016211_1_3588381_3586222

23. rxn07689, EC 2.3.1.16
   Acetyl-CoA + (+)-7-Isojasmonic acid CoA <-> CoA + 3-Oxo-OPC4-CoA  (cytosol)
   Genes: NZ_CP016211_1_11582027_11580759 or NZ_CP016211_1_11746263_11747450

24. rxn07688, EC 1.1.1.35
   NAD + 3-Hydroxy-OPC4-CoA <-> H+ + NADH + 3-Oxo-OPC4-CoA  (cytosol)
   Genes: NZ_CP016211_1_11580693_11578555 or NZ_CP016211_1_3588381_3586222

25. rxn07727, EC 2.3.1.16
   Acetyl-CoA + (4Z,7Z,10Z,13Z,16Z,19Z)-Docosahexaenoyl-CoA <-> CoA + (6Z,9Z,12Z,15Z,18Z,21Z)-3-Oxotetracosahexa-6,9,12,15,18,21-enoyl-CoA  (cytosol)
   Genes: NZ_CP016211_1_11582027_11580759 or NZ_CP016211_1_11746263_11747450

26. rxn07743, EC 2.3.1.16
   Acetyl-CoA + (4Z,7Z,10Z,13Z,16Z)-Docosapentaenoyl-CoA <-> CoA + (6Z,9Z,12Z,15Z,18Z)-3-Oxotetracosapenta-6,9,12,15,18-enoyl-CoA  (cytosol)
   Genes: NZ_CP016211_1_11582027_11580759 or NZ_CP016211_1_11746263_11747450

27. 7-methyl-3-oxo-6-octenoyl-CoA:acetyl-CoA C-acyltransferase, EC 2.3.1.16
   CoA + 7-Methyl-3-oxo-6-octenoyl-CoA <-> Acetyl-CoA + 5-Methylhex-4-enoyl-CoA  (cytosol)
   Genes: NZ_CP016211_1_11582027_11580759 or NZ_CP016211_1_11746263_11747450

28. 3-methylcrotonyl-CoA:acetyl-CoA C-acyltransferase, EC 2.3.1.16
   CoA + 5-Methyl-3-oxo-4-hexenoyl-CoA <-> H+ + Acetyl-CoA + Dimethylacryloyl-CoA  (cytosol)
   Genes: NZ_CP016211_1_11582027_11580759 or NZ_CP016211_1_11746263_11747450

29. 3-Hydroxyisopentyl-CoA hydro-lyase, EC 4.2.1.17
   3-Hydroxyisovaleryl-CoA <-> H+ + H2O + Dimethylacryloyl-CoA  (cytosol)
   Genes: NZ_CP016211_1_11580693_11578555 or NZ_CP016211_1_3588339_3586228

30. (S)-3-Hydroxybutanoyl-CoA:NAD+ oxidoreductase, EC 1.1.1.35
   NAD + (S)-3-Hydroxybutyryl-CoA <-> H+ + NADH + Acetoacetyl-CoA  (cytosol)
   Genes: NZ_CP016211_1_11580693_11578555 or NZ_CP016211_1_3588381_3586222

31. 3-Hydroxypropionyl-CoA hydro-lyase, EC 4.2.1.17
   3-Hydroxypropanoyl-CoA <-> H2O + Acrylyl-CoA  (cytosol)
   Genes: NZ_CP016211_1_11580693_11578555 or NZ_CP016211_1_3588339_3586228

32. (S)-3-Hydroxydodecanoyl-CoA hydro-lyase, EC 4.2.1.74
   (S)-3-Hydroxydodecanoyl-CoA <-> H2O + (2E)-Dodecenoyl-CoA  (cytosol)
   Genes: NZ_CP016211_1_11580693_11578555 or NZ_CP016211_1_3588339_3586228

33. (2S,3S)-3-Hydroxy-2-methylbutanoyl-CoA hydro-liase, EC 4.2.1.17
   2-methyl-3-hydroxy-butyryl-CoA <-> H2O + Tiglyl-CoA  (cytosol)
   Genes: NZ_CP016211_1_11580693_11578555 or NZ_CP016211_1_3588339_3586228

34. Enoyl-CoA-hydratase-1, EC 4.2.1.17
   H+ + H2O + Tiglyl-CoA <-> 3-Hydroxy-2-methyl-butyryl-CoA  (cytosol)
   Genes: NZ_CP016211_1_11580693_11578555 or NZ_CP016211_1_3588339_3586228

35. (S)-3-Hydroxyisobutyryl-CoA hydro-lyase, EC 4.2.1.17
   H2O + Methacrylyl-CoA <-> (S)-3-Hydroxyisobutyryl-CoA  (cytosol)
   Genes: NZ_CP016211_1_11580693_11578555 or NZ_CP016211_1_3588339_3586228

36. (S)-3-Hydroxyhexadecanoyl-CoA hydro-lyase, EC 4.2.1.74
   (S)-3-Hydroxyhexadecanoyl-CoA <-> H2O + (2E)-Hexadecenoyl-CoA  (cytosol)
   Genes: NZ_CP016211_1_11580693_11578555 or NZ_CP016211_1_3588339_3586228

37. (S)-Hydroxydecanoyl-CoA hydro-lyase, EC 4.2.1.74
   (S)-Hydroxydecanoyl-CoA <-> H2O + (2E)-Decenoyl-CoA  (cytosol)
   Genes: NZ_CP016211_1_11580693_11578555 or NZ_CP016211_1_3588339_3586228

38. (S)-Hydroxyoctanoyl-CoA hydro-lyase, EC 4.2.1.74
   (S)-Hydroxyoctanoyl-CoA <-> H2O + (2E)-Octenoyl-CoA  (cytosol)
   Genes: NZ_CP016211_1_11580693_11578555 or NZ_CP016211_1_3588339_3586228

39. (S)-Hydroxyhexanoyl-CoA hydro-lyase, EC 4.2.1.74
   (S)-Hydroxyhexanoyl-CoA <-> H2O + (2E)-Hexenoyl-CoA  (cytosol)
   Genes: NZ_CP016211_1_11580693_11578555 or NZ_CP016211_1_3588339_3586228

40. 3alpha,7alpha,24-trihydroxy-5beta-cholestanoyl-CoA:NAD+ oxidoreductase, EC 1.1.1.35
   NAD + 3alpha,7alpha,24-Trihydroxy-5beta-cholestanoyl-CoA <-> H+ + NADH + 3alpha,7alpha-Dihydroxy-5beta-24-oxocholestanoyl-CoA  (cytosol)
   Genes: NZ_CP016211_1_11580693_11578555 or NZ_CP016211_1_3588381_3586222

41. acetyl-CoA C-acyltransferase, putative / 3-ketoacyl-CoA thiolase, putative, EC 2.3.1.16
   CoA + 3alpha,7alpha-Dihydroxy-5beta-24-oxocholestanoyl-CoA -> Propionyl-CoA + Chenodeoxyglycocholoyl-CoA  (cytosol)
   Genes: NZ_CP016211_1_11582027_11580759 or NZ_CP016211_1_11746263_11747450

42. 3alpha,7alpha,12alpha,24-tetrahydroxy-5beta-cholestanoyl-CoA:NAD+ oxidoreductase, EC 1.1.1.35
   NAD + 3alpha,7alpha,12alpha,24-Tetrahydroxy-5beta-cholestanoyl-CoA <-> H+ + NADH + 3alpha,7alpha,12alpha-Trihydroxy-5beta-24-oxocholestanoyl-CoA  (cytosol)
   Genes: NZ_CP016211_1_11580693_11578555 or NZ_CP016211_1_3588381_3586222

43. 3alpha,7alpha,12alpha,24-tetrahydroxy-5beta-cholestanoyl-CoA:NAD+ oxidoreductase, EC 1.1.1.35
   NAD + (24R,25R)-3alpha,7alpha,12alpha,24-Tetrahydroxy-5beta-cholestan-26- oyl-CoA <-> H+ + NADH + 3alpha,7alpha,12alpha-Trihydroxy-5beta-24-oxocholestanoyl-CoA  (cytosol)
   Genes: NZ_CP016211_1_11580693_11578555 or NZ_CP016211_1_3588381_3586222

44. (3S)-3-Hydroxyacyl-CoA:NAD+ oxidoreductase, EC 1.1.1.35
   NAD + (Hydroxymethylphenyl)succinyl-CoA <-> H+ + NADH + Benzoylsuccinyl-CoA  (cytosol)
   Genes: NZ_CP016211_1_11580693_11578555 or NZ_CP016211_1_3588381_3586222

45. cis-2-Methyl-5-isopropylhexa-2,5-dienoyl-CoA hydro-lyase, EC 4.2.1.17
   H2O + cis-2-Methyl-5-isopropylhexa-2,5-dienoyl-CoA <-> 3-Hydroxy-2,6-dimethyl-5-methylene-heptanoyl-CoA  (cytosol)
   Genes: NZ_CP016211_1_11580693_11578555 or NZ_CP016211_1_3588339_3586228

46. trans-2-Methyl-5-isopropylhexa-2,5-dienoyl-CoA hydro-lyase, EC 4.2.1.17
   H2O + trans-2-Methyl-5-isopropylhexa-2,5-dienoyl-CoA <-> 3-Hydroxy-2,6-dimethyl-5-methylene-heptanoyl-CoA  (cytosol)
   Genes: NZ_CP016211_1_11580693_11578555 or NZ_CP016211_1_3588339_3586228

47. (S)-3-hydroxyacyl-CoA:NAD+ oxidoreductase, EC 1.1.1.35
   H+ + NADH + 3-Oxoadipyl-CoA -> NAD + (3S)-3-Hydroxyadipyl-CoA  (cytosol)
   Genes: NZ_CP016211_1_11580693_11578555 or NZ_CP016211_1_3588381_3586222

48. (3S)-3-hydroxyacyl-CoA hydro-lyase, EC 4.2.1.17
   H2O + 5-Carboxy-2-pentenoyl-CoA <-> H+ + (3S)-3-Hydroxyadipyl-CoA  (cytosol)
   Genes: NZ_CP016211_1_11580693_11578555 or NZ_CP016211_1_3588339_3586228

49. (3S)-3-Hydroxyacyl-CoA hydro-lyase, EC 4.2.1.74
   (S)-3-Hydroxyacyl-CoA <-> H2O + trans-2-Enoyl-CoA  (cytosol)
   Genes: NZ_CP016211_1_11580693_11578555 or NZ_CP016211_1_3588339_3586228

50. (3R)-3-Hydroxyacyl-CoA hydro-lyase, EC 4.2.1.17
   (R)-3-Hydroxyacyl-CoA <-> H2O + cis-2,3-Dehydroacyl-CoA  (cytosol)
   Genes: NZ_CP016211_1_11580693_11578555 or NZ_CP016211_1_3588339_3586228

51. rxn07679, EC 4.2.1.74
   3-Hydroxy-OPC8-CoA <-> H2O + trans-2-Enoyl-OPC8-CoA  (cytosol)
   Genes: NZ_CP016211_1_11580693_11578555 or NZ_CP016211_1_3588339_3586228

52. rxn07683, EC 4.2.1.74
   3-Hydroxy-OPC6-CoA <-> H2O + trans-2-Enoyl-OPC6-CoA  (cytosol)
   Genes: NZ_CP016211_1_11580693_11578555 or NZ_CP016211_1_3588339_3586228

53. rxn07687, EC 4.2.1.74
   3-Hydroxy-OPC4-CoA <-> H2O + trans-2-Enoyl-OPC4-CoA  (cytosol)
   Genes: NZ_CP016211_1_11580693_11578555 or NZ_CP016211_1_3588339_3586228

54. 3-hydroxy-5-methylhex-4-enoyl-CoA hydro-lyase, EC 4.2.1.17
   H2O + (2E)-5-Methylhexa-2,4-dienoyl-CoA <-> 3-Hydroxy-5-methylhex-4-enoyl-CoA  (cytosol)
   Genes: NZ_CP016211_1_11580693_11578555 or NZ_CP016211_1_3588339_3586228

55. 3-hydroxy-5-methylhex-4-enoyl-CoA:NAD+ oxidoreductase, EC 1.1.1.35
   NAD + 3-Hydroxy-5-methylhex-4-enoyl-CoA <-> H+ + NADH + 5-Methyl-3-oxo-4-hexenoyl-CoA  (cytosol)
   Genes: NZ_CP016211_1_11580693_11578555 or NZ_CP016211_1_3588381_3586222

56. 3-hydroxyacyl-CoA dehydratase (3-hydroxyoctadecanoyl-CoA), EC 4.2.1.17
   (S)-3-Hydroxyoctadecanoyl-CoA <-> H2O + (2E)-Octadecenoyl-CoA  (cytosol)
   Genes: NZ_CP016211_1_11580693_11578555 or NZ_CP016211_1_3588339_3586228

57. 3-hydroxyacyl-CoA dehydrogenase (3-oxooctadecanoyl-CoA), EC 1.1.1.35
   NAD + (S)-3-Hydroxyoctadecanoyl-CoA -> H+ + NADH + 3-Oxostearoyl-CoA  (cytosol)
   Genes: NZ_CP016211_1_11580693_11578555 or NZ_CP016211_1_3588381_3586222

58. 3-ketoacyl-CoA thiolase, EC 2.3.1.16
   CoA + 3-Oxostearoyl-CoA -> H+ + Acetyl-CoA + Palmitoyl-CoA  (cytosol)
   Genes: NZ_CP016211_1_11582027_11580759 or NZ_CP016211_1_11746263_11747450

59. acyl-CoA oxidase (hexadecanoyl-CoA), peroxisomal, EC 1.3.3.6
   O2 + Palmitoyl-CoA -> H2O2 + (2E)-Hexadecenoyl-CoA  (cytosol)
   Genes: NZ_CP016211_1_8252097_8253245

60. acyl-CoA oxidase (octadecanoyl-CoA), peroxisomal, EC 1.3.3.6
   H+ + O2 + strcoa -> H2O2 + (2E)-Octadecenoyl-CoA  (cytosol)
   Genes: NZ_CP016211_1_8252097_8253245

61. acyl-CoA oxidase, EC 1.3.3.6
   O2 + Myristoyl-CoA -> H2O2 + (2E)-Tetradecenoyl-CoA  (cytosol)
   Genes: NZ_CP016211_1_8252097_8253245

62. acyl-CoA oxidase (dodecanoyl-CoA), peroxisomal, EC 1.3.3.6
   O2 + Lauroyl-CoA -> H2O2 + (2E)-Dodecenoyl-CoA  (cytosol)
   Genes: NZ_CP016211_1_8252097_8253245

63. acyl-CoA oxidase (decanoyl-CoA), peroxisomal, EC 1.3.3.6
   O2 + Decanoyl-CoA -> H2O2 + (2E)-Decenoyl-CoA  (cytosol)
   Genes: NZ_CP016211_1_8252097_8253245

64. Enoyl-CoA hydratase, EC 4.2.1.17
   H+ + H2O + Methacrylyl-CoA <-> 3-Hydroxyisobutyryl-CoA  (cytosol)
   Genes: NZ_CP016211_1_11580693_11578555 or NZ_CP016211_1_3588339_3586228

65. 3-Hydroxy-2-methylpropanoate:NAD+ oxidoreductase, EC 1.1.1.35
   NAD + (2R)-3-hydroxy-2-methylpropanoate <-> H+ + NADH + (2S)-2-methyl-3-oxopropanoate  (cytosol)
   Genes: NZ_CP016211_1_11580693_11578555 or NZ_CP016211_1_3588381_3586222

Subsystem: fatty acid beta-oxidation II (peroxisome)